A KEGG organism pathway
Organism: Pongo pygmaeus (Bornean orangutan) (Eukaryotes > Animals > Mammals > Primates)
The steps and any description are KEGG's general ones. This genome's genes are matched to them by orthology.

[Reactions]
  Succinate + Quinone => Fumarate + Hydroquinone. Quinone + Succinate <=> Hydroquinone + Fumarate (R02164, EC 1.3.5.1). Catalysed by succinate dehydrogenase (ubiquinone) flavoprotein subunit: 129032719, 129033000, 129033011, SDHA (129036508); succinate dehydrogenase (ubiquinone) iron-sulfur subunit: SDHB (129006423); succinate dehydrogenase (ubiquinone) cytochrome b560 subunit: SDHC (129044132); succinate dehydrogenase (ubiquinone) membrane anchor subunit: SDHD (129008258).
  Ubiquinone + NADH + H+ => Ubiquinol + NAD+. Ubiquinone + NADH + H+ + 4 H+ <=> Ubiquinol + NAD+ + 4 H+ (R11945, EC 7.1.1.2). Catalysed by NADH-ubiquinone oxidoreductase chain 1: ND1 (807903); NADH-ubiquinone oxidoreductase chain 2: ND2 (807907); NADH-ubiquinone oxidoreductase chain 3: ND3 (807902); NADH-ubiquinone oxidoreductase chain 4: ND4 (807912); NADH-ubiquinone oxidoreductase chain 4L: ND4L (807905); NADH-ubiquinone oxidoreductase chain 5: ND5 (807906); NADH-ubiquinone oxidoreductase chain 6: 129034756, ND6 (807911); NADH dehydrogenase (ubiquinone) Fe-S protein 1: NDUFS1 (129031966); NADH dehydrogenase (ubiquinone) Fe-S protein 2: NDUFS2 (129045301); NADH dehydrogenase (ubiquinone) Fe-S protein 3: NDUFS3 (129008005); NADH dehydrogenase (ubiquinone) Fe-S protein 7: NDUFS7 (129020683); NADH dehydrogenase (ubiquinone) Fe-S protein 8: NDUFS8 (129008205); NADH dehydrogenase (ubiquinone) flavoprotein 1: NDUFV1 (129007675); NADH dehydrogenase (ubiquinone) flavoprotein 2: NDUFV2 (129018915).
  Ubiquinone + Succinate <=> Ubiquinol + Fumarate (R13223, EC 1.3.5.1). Catalysed by succinate dehydrogenase (ubiquinone) flavoprotein subunit: 129032719, 129033000, 129033011, SDHA; succinate dehydrogenase (ubiquinone) iron-sulfur subunit: SDHB.

[Other genes on the map]
  UQCRFS1 (129020639): cytochrome b-c1 complex subunit Rieske, mitochondrial [K00411; EC 7.1.1.8]
  CYTB (807904): ubiquinol-cytochrome c reductase cytochrome b subunit [K00412]
  CYC1 (129042180): ubiquinol-cytochrome c reductase cytochrome c1 subunit [K00413]
  UQCRC1 (129033342): cytochrome b-c1 complex subunit 1, mitochondrial [K00414]
  129015030: cytochrome b-c1 complex subunit 2, mitochondrial-like isoform X1 [K00415]
  UQCRC2 (129016311): cytochrome b-c1 complex subunit 2, mitochondrial [K00415]
  134738563: cytochrome b-c1 complex subunit 2, mitochondrial-like isoform X1 [K00415]
  129030789: ubiquinol-cytochrome c reductase subunit 6 [K00416]
  UQCRH (129037420): ubiquinol-cytochrome c reductase subunit 6 [K00416]
  129041252: ubiquinol-cytochrome c reductase subunit 6 [K00416]
  129035607: ubiquinol-cytochrome c reductase subunit 8 [K00418]
  UQCRQ (129036385): ubiquinol-cytochrome c reductase subunit 8 [K00418]
  UQCR10 (129023494): ubiquinol-cytochrome c reductase subunit 9 [K00419]
  129024080: ubiquinol-cytochrome c reductase subunit 9 [K00419]
  UQCR11 (129020694): ubiquinol-cytochrome c reductase subunit 10 [K00420]
  PPA1 (129006815): (RefSeq) inorganic pyrophosphatase [K01507; EC 3.6.1.1]
  PPA2 (129034865): (RefSeq) inorganic pyrophosphatase 2, mitochondrial isoform X1 [K01507; EC 3.6.1.1]
  129036836: inorganic pyrophosphatase-like [K01507; EC 3.6.1.1]
  ATP4A (129020752): (RefSeq) potassium-transporting ATPase alpha chain 1 [K01542; EC 7.2.2.19]
  ATP4B (129011828): (RefSeq) potassium-transporting ATPase subunit beta [K01543; EC 7.2.2.19]
  ATP12A (129011227): (RefSeq) potassium-transporting ATPase alpha chain 2 [K01544; EC 7.2.2.19]
  ATP8 (807909): F-type H+-transporting ATPase subunit 8 [K02125]
  ATP6 (807900): F-type H+-transporting ATPase subunit a [K02126]
  ATP5PB (129021384): F-type H+-transporting ATPase subunit b [K02127]
  ATP5MC2 (129009583): F-type H+-transporting ATPase subunit c [K02128]
  129010627: F-type H+-transporting ATPase subunit c [K02128]
  ATP5MC1 (129018360): F-type H+-transporting ATPase subunit c [K02128]
  129019126: F-type H+-transporting ATPase subunit c [K02128]
  ATP5MC3 (129031090): F-type H+-transporting ATPase subunit c [K02128]
  129032074: F-type H+-transporting ATPase subunit c [K02128]
  ATP5ME (129035370): F-type H+-transporting ATPase subunit e [K02129]
  129017434: F-type H+-transporting ATPase subunit f [K02130]
  ATP5MF (129041695): F-type H+-transporting ATPase subunit f [K02130]
  129043484: F-type H+-transporting ATPase subunit f [K02130]
  ATP5PF (129022504): F-type H+-transporting ATPase subunit 6 [K02131]
  ATP5F1A (129018694): F-type H+-transporting ATPase subunit alpha [K02132]
  ATP5F1B (129010005): (RefSeq) ATP synthase subunit beta, mitochondrial [K02133; EC 7.1.2.2]
  ATP5F1D (129020672): F-type H+-transporting ATPase subunit delta [K02134]
  129011299: F-type H+-transporting ATPase subunit epsilon [K02135]
  ATP5F1E (129021774): F-type H+-transporting ATPase subunit epsilon [K02135]
  ATP5F1C (129045140): F-type H+-transporting ATPase subunit gamma [K02136]
  ATP5PO (129022615): F-type H+-transporting ATPase subunit O [K02137]
  ATP5PD (129016708): F-type H+-transporting ATPase subunit d [K02138]
  ATP5MG (129007974): F-type H+-transporting ATPase subunit g [K02140]
  ATP5MGL (129023352): F-type H+-transporting ATPase subunit g [K02140]
  ATP6V1H (129042377): V-type H+-transporting ATPase subunit H [K02144]
  ATP6V1A (129033880): (RefSeq) V-type proton ATPase catalytic subunit A [K02145; EC 7.1.2.2]
  ATP6V0D1 (129015630): V-type H+-transporting ATPase subunit d [K02146]
  ATP6V0D2 (129043097): V-type H+-transporting ATPase subunit d [K02146]
  ATP6V1B1 (129030680): V-type H+-transporting ATPase subunit B [K02147]
  ATP6V1B2 (129042470): V-type H+-transporting ATPase subunit B [K02147]
  ATP6V1C2 (129030683): V-type H+-transporting ATPase subunit C [K02148]
  ATP6V1C1 (129042511): V-type H+-transporting ATPase subunit C [K02148]
  ATP6V1D (129012691): V-type H+-transporting ATPase subunit D [K02149]
  ATP6V1E1 (129023038): V-type H+-transporting ATPase subunit E [K02150]
  ATP6V1E2 (129025372): V-type H+-transporting ATPase subunit E [K02150]
  129009845: V-type H+-transporting ATPase subunit F [K02151]
  ATP6V1F (129040353): V-type H+-transporting ATPase subunit F [K02151]
  129006085: V-type H+-transporting ATPase subunit G [K02152]
  129013254: V-type H+-transporting ATPase subunit G [K02152]
  ATP6V1G3 (129032395): V-type H+-transporting ATPase subunit G [K02152]
  129033493: V-type H+-transporting ATPase subunit G [K02152]
  ATP6V1G2 (129038254): V-type H+-transporting ATPase subunit G [K02152]
  ATP6V1G1 (129044194): V-type H+-transporting ATPase subunit G [K02152]
  129007271: V-type H+-transporting ATPase subunit e [K02153]
  129033618: V-type H+-transporting ATPase subunit e [K02153]
  ATP6V0E1 (129036984): V-type H+-transporting ATPase subunit e [K02153]
  129040110: V-type H+-transporting ATPase subunit e [K02153]
  TCIRG1 (129007204): V-type H+-transporting ATPase subunit a [K02154]
  ATP6V0A2 (129010135): V-type H+-transporting ATPase subunit a [K02154]
  ATP6V0A1 (129017276): V-type H+-transporting ATPase subunit a [K02154]
  ATP6V0A4 (129040318): V-type H+-transporting ATPase subunit a [K02154]
  ATP6V0C (129015995): V-type H+-transporting ATPase 16kDa proteolipid subunit [K02155]
  129016773: V-type H+-transporting ATPase 16kDa proteolipid subunit [K02155]
  COX1 (807908): (RefSeq) cytochrome c oxidase subunit I [K02256; EC 7.1.1.9]
  COX10 (129016866): protoheme IX farnesyltransferase, mitochondrial [K02257; EC 2.5.1.141]
  COX11 (129016744): cytochrome c oxidase assembly protein subunit 11 [K02258]
  129038716: cytochrome c oxidase assembly protein subunit 11 [K02258]
  129039112: cytochrome c oxidase assembly protein subunit 11 [K02258]
  COX15 (129045182): cytochrome c oxidase assembly protein COX15 homolog isoform X1 [K02259; EC 1.17.99.9]
  COX17 (129033775): cytochrome c oxidase assembly protein subunit 17 [K02260]
  COX3 (807901): cytochrome c oxidase subunit 3 [K02262]
  COX4I1 (129015346): cytochrome c oxidase subunit 4 [K02263]
  COX4I2 (129021471): cytochrome c oxidase subunit 4 [K02263]
  129011512: cytochrome c oxidase subunit 5a [K02264]
  COX5A (129014341): cytochrome c oxidase subunit 5a [K02264]
  COX5B (129030520): cytochrome c oxidase subunit 5b [K02265]
  129035103: cytochrome c oxidase subunit 5b [K02265]
  COX6A1 (129010587): cytochrome c oxidase subunit 6a [K02266]
  COX6A2 (129015741): cytochrome c oxidase subunit 6a [K02266]
  COX6B1 (129019511): cytochrome c oxidase subunit 6b [K02267]
  COX6B2 (129020066): cytochrome c oxidase subunit 6b [K02267]
  129022362: cytochrome c oxidase subunit 6c [K02268]
  COX6C (129042027): cytochrome c oxidase subunit 6c [K02268]
  COX7A1 (129019547): cytochrome c oxidase subunit 7a [K02270]
  COX7A2L (129030181): cytochrome c oxidase subunit 7a [K02270]
  129035397: cytochrome c oxidase subunit 7a [K02270]
  COX7A2 (129039380): cytochrome c oxidase subunit 7a [K02270]
  129012698: cytochrome c oxidase subunit 7b [K02271]
  129022126: cytochrome c oxidase subunit 7b [K02271]
  129023249: cytochrome c oxidase subunit 7b [K02271]
  COX7B (129025132): cytochrome c oxidase subunit 7b [K02271]
  COX7B2 (129035601): cytochrome c oxidase subunit 7b [K02271]
  129011911: cytochrome c oxidase subunit 7c [K02272]
  129019589: cytochrome c oxidase subunit 7c [K02272]
  COX7C (129037122): cytochrome c oxidase subunit 7c [K02272]
  129044097: cytochrome c oxidase subunit 7c [K02272]
  COX8A (129008825): cytochrome c oxidase subunit 8 [K02273]
  COX8C (129012110): cytochrome c oxidase subunit 8 [K02273]
  ATP6V0B (129038313): V-type H+-transporting ATPase 21kDa proteolipid subunit [K03661]
  ATP6AP1 (129023943): V-type H+-transporting ATPase S1 subunit [K03662]
  129024148: NADH dehydrogenase (ubiquinone) Fe-S protein 4 [K03937]
  NDUFS4 (129037477): NADH dehydrogenase (ubiquinone) Fe-S protein 4 [K03937]
  129017873: NADH dehydrogenase (ubiquinone) Fe-S protein 5 [K03938]
  129035732: NADH dehydrogenase (ubiquinone) Fe-S protein 5 [K03938]
  NDUFS5 (129040103): NADH dehydrogenase (ubiquinone) Fe-S protein 5 [K03938]
  134740149: NADH dehydrogenase (ubiquinone) Fe-S protein 5 [K03938]
  NDUFS6 (129036909): NADH dehydrogenase (ubiquinone) Fe-S protein 6 [K03939]
  NDUFV3 (129022316): NADH dehydrogenase (ubiquinone) flavoprotein 3 [K03944]
  NDUFA1 (129024255): NADH dehydrogenase (ubiquinone) 1 alpha subcomplex subunit 1 [K03945]
  129010280: NADH dehydrogenase (ubiquinone) 1 alpha subcomplex subunit 2 [K03946]
  NDUFA2 (129037286): NADH dehydrogenase (ubiquinone) 1 alpha subcomplex subunit 2 [K03946]
  129011914: NADH dehydrogenase (ubiquinone) 1 alpha subcomplex subunit 3 [K03947]
  129015787: NADH dehydrogenase (ubiquinone) 1 alpha subcomplex subunit 3 [K03947]
  NDUFA3 (129019753): NADH dehydrogenase (ubiquinone) 1 alpha subcomplex subunit 3 [K03947]
  129033361: NADH dehydrogenase (ubiquinone) 1 alpha subcomplex subunit 3 [K03947]
  129008593: NADH dehydrogenase (ubiquinone) 1 alpha subcomplex subunit 4 [K03948]
  COXFA4L2 (129010954): NADH dehydrogenase (ubiquinone) 1 alpha subcomplex subunit 4 [K03948]
  129024186: NADH dehydrogenase (ubiquinone) 1 alpha subcomplex subunit 4 [K03948]
  129032412: NADH dehydrogenase (ubiquinone) 1 alpha subcomplex subunit 4 [K03948]
  COXFA4 (129041160): NADH dehydrogenase (ubiquinone) 1 alpha subcomplex subunit 4 [K03948]
  129044387: NADH dehydrogenase (ubiquinone) 1 alpha subcomplex subunit 4 [K03948]
  129015260: NADH dehydrogenase (ubiquinone) 1 alpha subcomplex subunit 5 [K03949]
  129036830: NADH dehydrogenase (ubiquinone) 1 alpha subcomplex subunit 5 [K03949]
  NDUFA5 (129041283): NADH dehydrogenase (ubiquinone) 1 alpha subcomplex subunit 5 [K03949]
  129042074: NADH dehydrogenase (ubiquinone) 1 alpha subcomplex subunit 5 [K03949]
  129044488: NADH dehydrogenase (ubiquinone) 1 alpha subcomplex subunit 5 [K03949]
  NDUFA6 (129023338): NADH dehydrogenase (ubiquinone) 1 alpha subcomplex subunit 6 [K03950]
  NDUFA7 (129021222): NADH dehydrogenase (ubiquinone) 1 alpha subcomplex subunit 7 [K03951]
  NDUFA8 (129044070): NADH dehydrogenase (ubiquinone) 1 alpha subcomplex subunit 8 [K03952]
  NDUFA9 (129010463): NADH dehydrogenase (ubiquinone) 1 alpha subcomplex subunit 9 [K03953]
  NDUFA10 (129031389): NADH dehydrogenase (ubiquinone) 1 alpha subcomplex subunit 10 [K03954]
  NDUFAB1 (129015543): NADH dehydrogenase (ubiquinone) 1 alpha/beta subcomplex 1, acyl-carrier protein [K03955]
  NDUFA11 (129019803): NADH dehydrogenase (ubiquinone) 1 alpha subcomplex subunit 11 [K03956]
  NDUFB1 (129012738): NADH dehydrogenase (ubiquinone) 1 beta subcomplex subunit 1 [K03957]
  NDUFB2 (129041339): NADH dehydrogenase (ubiquinone) 1 beta subcomplex subunit 2 [K03958]
  129012564: NADH dehydrogenase (ubiquinone) 1 beta subcomplex subunit 3 [K03959]
  NDUFB3 (129031083): NADH dehydrogenase (ubiquinone) 1 beta subcomplex subunit 3 [K03959]
  NDUFB4 (129033825): NADH dehydrogenase (ubiquinone) 1 beta subcomplex subunit 4 [K03960]
  129035579: NADH dehydrogenase (ubiquinone) 1 beta subcomplex subunit 4 [K03960]
  NDUFB5 (129032366): NADH dehydrogenase (ubiquinone) 1 beta subcomplex subunit 5 [K03961]
  129038134: NADH dehydrogenase (ubiquinone) 1 beta subcomplex subunit 5 [K03961]
  NDUFB6 (129044715): NADH dehydrogenase (ubiquinone) 1 beta subcomplex subunit 6 [K03962]
  NDUFB7 (129019372): NADH dehydrogenase (ubiquinone) 1 beta subcomplex subunit 7 [K03963]
  NDUFB8 (129045316): NADH dehydrogenase (ubiquinone) 1 beta subcomplex subunit 8 [K03964]
  NDUFB9 (129042730): NADH dehydrogenase (ubiquinone) 1 beta subcomplex subunit 9 [K03965]
  NDUFB10 (129015957): NADH dehydrogenase (ubiquinone) 1 beta subcomplex subunit 10 [K03966]
  NDUFC1 (129035816): NADH dehydrogenase (ubiquinone) 1 subunit C1 [K03967]
  NDUFC2 (129007253): NADH dehydrogenase (ubiquinone) 1 subunit C2 [K03968]
  129007456: cytochrome c [K08738]
  129011544: cytochrome c [K08738]
  129011861: cytochrome c [K08738]
  129011906: cytochrome c [K08738]
  129015902: cytochrome c [K08738]
  129024929: cytochrome c [K08738]
  129029732: cytochrome c [K08738]
  129031577: cytochrome c [K08738]
  CYCS (129040981): cytochrome c [K08738]
  129041719: cytochrome c [K08738]
  129042709: cytochrome c [K08738]
  129042841: cytochrome c [K08738]
  129042854: cytochrome c [K08738]
  NDUFB11 (129024020): NADH dehydrogenase (ubiquinone) 1 beta subcomplex subunit 11 [K11351]
  NDUFA12 (129010442): NADH dehydrogenase (ubiquinone) 1 alpha subcomplex subunit 12 [K11352]
  NDUFA13 (129020557): NADH dehydrogenase (ubiquinone) 1 alpha subcomplex subunit 13 [K11353]
  LHPP (129044965): (RefSeq) phospholysine phosphohistidine inorganic pyrophosphate phosphatase isoform X1 [K11725; EC 3.6.1.1, 3.1.3.-]

This pathway is Oxidative phosphorylation - Pongo pygmaeus (Bornean orangutan).
KEGG pathway ppyg00190
Class: Metabolism > Energy metabolism

[Modules complete in this genome]
  NADH:ubiquinone oxidoreductase, mitochondria (M00142)
  NADH dehydrogenase (ubiquinone) Fe-S protein/flavoprotein complex, mitochondria (M00143)
  NADH dehydrogenase (ubiquinone) 1 alpha subcomplex (M00146)
  NADH dehydrogenase (ubiquinone) 1 beta subcomplex (M00147)
  Succinate dehydrogenase (ubiquinone) (M00148)
  Cytochrome bc1 complex respiratory unit (M00151)
  F-type ATPase, eukaryotes (M00158)
  V-type ATPase, eukaryotes (M00160)
